L-leucine degradation I

Organism: Mimulus guttatus
Source: MguttatusCyc enzyme list, placed on PMN pathways by enzyme name (computationally predicted pathway/genome database)

Identifier: LEU-DEG2-PWY
Pathway class: L-leucine Degradation
Evidence in the reference record: computational

Summary (from the reference record of this pathway):
In plants the branched-chain amino acids, leucine, isoleucine and valine, can be broken down. The end products of the catabolic pathways, acetyl-CoA, propionyl-CoA and acetoacetate, enter the TCA cycle to generate energy. The branched-chain amino acids promote their own degradations, but only during seed germination, senescence, or under sugar starvation. It suggests the degradation pathways provide alternative carbon sources for the plant during severe conditions. In addition, the branched-chain amino acids and their derived alpha-keto acids are cytotoxic. Thus the degradation pathways may be an important detoxification mechanism to prevent their build-up. Degradation of the three branched-chain amino acids shares the same enzymes for the initial steps. All the Arabidopsis enzymes for leucine degradation have been detected in mitochondria [PMID 14764908], suggesting a mitochondrial location of the pathway. A few later step enzymes for isoleucine and valine degradation were not detected in this organelle. Rather, they were found in peroxisomes. It is possible that the degradation of isoleucine and valine spans mitochondria and peroxisomes in Arabidopsis [PMID 14764908]. In some other plants including mung bean and sunflower, isolated peroxisomes can convert labeled branched-chain amino acids to propionyl- and acetyl-CoAs. It indicates peroxisomes could be the sole location of branched-chain amino acid degradation pathways in certain species [PMID 16666252, 16667190].

Reactions in order:
1. L-leucine + 2-oxoglutarate <=> L-glutamate + 4-methyl-2-oxopentanoate (EC 2.6.1.6, 2.6.1.42; BRANCHED-CHAINAMINOTRANSFERLEU-RXN)
   enzyme: leucine transaminase, encoded by Migut.C00435, Migut.C00394, Migut.B01190, Migut.N01859, Migut.H00317
2. 4-methyl-2-oxopentanoate + coenzyme A + NAD+ => isovaleryl-CoA + CO2 + NADH (EC 1.2.1.25; 2KETO-4METHYL-PENTANOATE-DEHYDROG-RXN)
   no enzyme is linked to this step in the database
3. isovaleryl-CoA + an oxidized electron-transfer flavoprotein + H+ => 3-methylcrotonyl-CoA + a reduced electron-transfer flavoprotein (EC 1.3.8.4; RXN0-2301)
   enzyme: isovaleryl-CoA dehydrogenase, encoded by Migut.G00948
4. 3-methylcrotonyl-CoA + hydrogen carbonate + ATP => 3-methylglutaconyl-CoA + ADP + phosphate + H+ (EC 6.4.1.4; METHYLCROTONYL-COA-CARBOXYLASE-RXN)
   enzyme: 3-methylcrotonyl-CoA carboxylase, encoded by Migut.B00356, Migut.D00333
5. H2O + 3-methylglutaconyl-CoA => (S)-3-hydroxy-3-methylglutaryl-CoA (EC 4.2.1.18; METHYLGLUTACONYL-COA-HYDRATASE-RXN)
   enzyme: methylglutaconyl-CoA hydratase, encoded by Migut.C00200
6. (S)-3-hydroxy-3-methylglutaryl-CoA => acetoacetate + acetyl-CoA (EC 4.1.3.4; HYDROXYMETHYLGLUTARYL-COA-LYASE-RXN)
   enzyme: hydroxymethylglutaryl-CoA lyase, encoded by Migut.J01637, Migut.D00678

Genes (11): Migut.C00435, Migut.C00394, Migut.B01190, Migut.N01859, Migut.H00317, Migut.G00948, Migut.B00356, Migut.D00333, Migut.C00200, Migut.J01637, Migut.D00678
